UDP-alpha-D-glucuronate biosynthesis in Dethiosulfatibacter aminovorans DSM 17477

Class: Nucleotide-sugar biosynthesis. Proteins placed by automatic annotation (unreviewed entries).

Sub-pathway: UDP-alpha-D-glucuronate from UDP-alpha-D-glucose
Step 1 of 1: UDP-glucose 6-dehydrogenase (EC 1.1.1.22). Genes: SAMN02745751_02304 (A0A1M6IFW1), SAMN02745751_02358 (A0A1M6IJV5), SAMN02745751_03387 (A0A1M6M751)
  UDP-alpha-D-glucose + 2 NAD(+) + H2O = UDP-alpha-D-glucuronate + 2 NADH + 3 H(+) [RHEA:23596]
